Phenylalanine, tyrosine and tryptophan biosynthesis - Rissa tridactyla (black-legged kittiwake)
KEGG pathway rtd00400
Organism: Rissa tridactyla (black-legged kittiwake) (Eukaryotes > Animals > Birds > other Neoaves)
The steps and any description are KEGG's general ones. This genome's genes are matched to them by orthology.
Class: Metabolism > Amino acid metabolism

Reactions:
Phenylpyruvate <=> L-Phenylalanine. L-Phenylalanine + 2-Oxoglutarate <=> Phenylpyruvate + L-Glutamate (R00694, EC 2.6.1.1, 2.6.1.5). Catalysed by tyrosine aminotransferase: TAT (128908326); aspartate aminotransferase, cytoplasmic: GOT1 (128911685); aspartate aminotransferase, mitochondrial: GOT2 (128909043).
3-(4-Hydroxyphenyl)pyruvate <=> L-Tyrosine. L-Tyrosine + 2-Oxoglutarate <=> 3-(4-Hydroxyphenyl)pyruvate + L-Glutamate (R00734, EC 2.6.1.1, 2.6.1.5). Catalysed by tyrosine aminotransferase: TAT; aspartate aminotransferase, cytoplasmic: GOT1; aspartate aminotransferase, mitochondrial: GOT2.
L-Phenylalanine => Phenylpyruvate. L-Phenylalanine + H2O + Oxygen <=> Phenylpyruvate + Ammonia + Hydrogen peroxide (R00689, EC 1.4.3.2). Catalysed by L-amino-acid oxidase: IL4I1 (128901647).
L-Phenylalanine => L-Tyrosine. Tetrahydrobiopterin + L-Phenylalanine + Oxygen <=> Dihydrobiopterin + L-Tyrosine + H2O (R01795, EC 1.14.16.1). Catalysed by phenylalanine-4-hydroxylase: PAH (128906641).
L-Tyrosine => 3-(4-Hydroxyphenyl)pyruvate. L-Tyrosine + H2O + Oxygen <=> 3-(4-Hydroxyphenyl)pyruvate + Ammonia + Hydrogen peroxide (R00729, EC 1.4.3.2). Catalysed by L-amino-acid oxidase: IL4I1.
